Propanoyl-CoA degradation in Acidovorax delafieldii 2AN

Class: Metabolic intermediate metabolism. Proteins placed by automatic annotation (unreviewed entries).

Sub-pathway: succinyl-CoA from propanoyl-CoA
Step 1 of 3: propionyl-CoA carboxylase (EC 6.4.1.3). Genes: AcdelDRAFT_2344 (C5T614)
  propanoyl-CoA + hydrogencarbonate + ATP = (S)-methylmalonyl-CoA + ADP + phosphate + H(+) [RHEA:23720]
